A KEGG organism pathway
Organism: Flavobacterium capsici (Prokaryotes > Bacteria > Bacteroidota > Flavobacterium)
Projected from a reference pathway through KEGG orthologs, so not all of it need apply to this organism.
Only part of this genome's gene assignments is listed here.

[Interactions and regulation (reference wiring, genes placed by orthology)]
  Lipopolysaccharide is linked to the complex of RN605_13240 [wzt] + RN605_13235 [wzm] (relation type not given).
  Lipopolysaccharide is linked to lptB (relation type not given).
  Phospholipid is linked to RN605_12440 [mlaF] (relation type not given).

[Genes]
  RN605_12440: ATP-binding cassette domain-containing protein [K02065]
  lptB (RN605_13410): (GenBank) LPS export ABC transporter ATP-binding protein [K06861; EC 7.5.2.5]
  RN605_13235: ABC transporter permease [K09690]
  RN605_13240: polysaccharide ABC transporter ATP-binding protein [K09691; EC 7.5.2.14]
  RN605_06690: ABC transporter ATP-binding protein [K11085; EC 7.5.2.6]

The pathway described above: ABC transporters - Flavobacterium capsici
KEGG pathway fcj02010
Class: Environmental Information Processing > Membrane transport
